Cobalamin transport and metabolism - Dactylosporangium aurantiacum
KEGG pathway daur04980
Organism: Dactylosporangium aurantiacum (Prokaryotes > Bacteria > Actinomycetota > Dactylosporangium)
Genes are placed on KEGG's reference pathway by orthology. The organism may not use every step.
Class: Organismal Systems > Digestive system

## Interactions and regulation (reference wiring, genes placed by orthology)
- Key: -> activation, -| inhibition, => induced expression, =| repressed expression, --- binding, -+- dissociation, ..> indirect effect, -/- lost interaction, ... state change.
- Daura_06750 [MMAB] -> Cob(II)alamin (binding/association)
- Cobamide coenzyme -> scpA/Daura_12290 [MUT]/Daura_21155 [MUT]
- Cobamide coenzyme --- meaB
- meaB --- scpA/Daura_12290 [MUT]/Daura_21155 [MUT]

## Genes
- Daura_06750: cob(I)yrinic acid a,c-diamide adenosyltransferase [K00798; EC 2.5.1.17]
- meaB (Daura_06970): methylmalonyl Co-A mutase-associated GTPase MeaB [K07588; EC 3.6.5.-]
- meaB (Daura_12280): methylmalonyl Co-A mutase-associated GTPase MeaB [K07588; EC 3.6.5.-]
- scpA (Daura_12285): methylmalonyl-CoA mutase [K01847; EC 5.4.99.2]
- Daura_12290: methylmalonyl-CoA mutase subunit beta [K01847; EC 5.4.99.2]
- scpA (Daura_21150): methylmalonyl-CoA mutase [K01847; EC 5.4.99.2]
- Daura_21155: methylmalonyl-CoA mutase subunit beta [K01847; EC 5.4.99.2]
- metH (Daura_41505): methionine synthase [K00548; EC 2.1.1.13]
